# Plant reproduction > flowering > floral meristem identity control > accessory protein (LMI2)

Organism: Lotus japonicus
Source: MapMan bin assignment (MapMan store resource 543)

Genes assigned to this bin (2):
- lotjagi1g1v0473200
- lotjagi3g1v0380600

Identifier: 28.1.4.3
Parent bin: Plant reproduction > flowering > floral meristem identity control
